UMP biosynthesis via de novo pathway in Halonotius terrestris

Class: Pyrimidine metabolism. Proteins placed by automatic annotation (unreviewed entries).

Sub-pathway: (S)-dihydroorotate from bicarbonate
Step 1 of 3: carbamoyl-phosphate synthase (glutamine-hydrolyzing) (EC 6.3.5.5); glutaminase (EC 3.5.1.2). Genes: carA (EGH24_08565, A0A8J8P7P1)
  hydrogencarbonate + L-glutamine + 2 ATP + H2O = carbamoyl phosphate + L-glutamate + 2 ADP + phosphate + 2 H(+) [RHEA:18633]
  L-glutamine + H2O = L-glutamate + NH4(+) [RHEA:15889]
Step 1 of 3: carbamoyl-phosphate synthase (glutamine-hydrolyzing) (EC 6.3.5.5); carbamoyl-phosphate synthase (ammonia) (EC 6.3.4.16). Genes: carB (EGH24_08200, A0A8J8TBE1)
  hydrogencarbonate + L-glutamine + 2 ATP + H2O = carbamoyl phosphate + L-glutamate + 2 ADP + phosphate + 2 H(+) [RHEA:18633]
  hydrogencarbonate + NH4(+) + 2 ATP = carbamoyl phosphate + 2 ADP + phosphate + 2 H(+) [RHEA:18029]
Step 2 of 3: aspartate carbamoyltransferase (EC 2.1.3.2). Genes: pyrB (EGH24_04160, A0A8J8TD30)
  carbamoyl phosphate + L-aspartate = N-carbamoyl-L-aspartate + phosphate + H(+) [RHEA:20013]
Step 3 of 3: dihydroorotase (EC 3.5.2.3). Genes: pyrC (EGH24_00130, A0A8J8PDD1)
  (S)-dihydroorotate + H2O = N-carbamoyl-L-aspartate + H(+) [RHEA:24296]

Sub-pathway: orotate from (S)-dihydroorotate (quinone route)
Step 1 of 1: dihydroorotate dehydrogenase (quinone) (EC 1.3.5.2). Genes: pyrD (EGH24_03480, A0A8J8PEI3)
  (S)-dihydroorotate + a quinone = orotate + a quinol [RHEA:30187]

Sub-pathway: UMP from orotate
Step 1 of 2: orotate phosphoribosyltransferase (EC 2.4.2.10). Genes: pyrE (EGH24_03215, A0A8J8PA22)
  orotidine 5'-phosphate + diphosphate = orotate + 5-phospho-alpha-D-ribose 1-diphosphate [RHEA:10380]
